Pathway: TGF-beta signaling pathway - Lynx rufus (bobcat)
KEGG pathway lruf04350
Organism: Lynx rufus (bobcat) (Eukaryotes > Animals > Mammals > Carnivora)
The steps and any description are KEGG's general ones. This genome's genes are matched to them by orthology.
Class: Environmental Information Processing > Signal transduction

Interactions and regulation (reference wiring, genes placed by orthology)
- BMP2/BMP4/BMP6 activates BMPR1A/BMPR1B/ACVR1.
- BMPR1A/BMPR1B/ACVR1 activates SMAD1/SMAD5/SMAD9 by phosphorylation.
- BMPR1A/BMPR1B/ACVR1 binds BMPR2/ACVR2A and the complex of HJV + NEO1.
- INHBB activates BMPR1A/BMPR1B/ACVR1.
- The complex of SMAD4 + SMAD1/SMAD5/SMAD9 induces expression of HAMP.
- The complex of Fe3+ + 124526747 [TF] activates TFRC.
- TFRC activates the complex of TFR2 + HFE.
- The complex of TFR2 + HFE binds HJV.
- Fe3+ binds 124526747 [TF].
- NEO1 binds HJV.
- RGMA/RGMB binds BMPR1A/BMPR1B/ACVR1.
- SMAD1/SMAD5/SMAD9 activates SMAD4.
- HFE binds TFR2.
- NBL1 inhibits BMP2 group (BMP2, BMP4, BMP5, BMP6, BMP7, GDF5, GDF6, GDF7, AMH).
- BMP2 group activates BMPR2/AMHR2.
- CHRD inhibits BMP2 group.
- BMP2/BMP4 activates BMPR1A/BMPR1B/ACVR1.
- NOG inhibits BMP2 group.
- BAMBI inhibits BMPR1A/BMPR1B/ACVR1.
- The complex of SMAD4 + SMAD1/SMAD5/SMAD9 induces expression of ID1 group (ID1, ID2, ID3, ID4).
- MAPK3/MAPK1 inhibits SMAD1/SMAD5/SMAD9 and SMAD2/SMAD3.
- SMAD2/SMAD3 activates SMAD4.
- TMEM53 inhibits SMAD1/SMAD5/SMAD9.
- LEMD3 inhibits SMAD1/SMAD5/SMAD9 and SMAD2/SMAD3.
- THBS1 inhibits LTBP1.
- LTBP1 inhibits TGFB1/TGFB2/TGFB3.
- TGFB1/TGFB2/TGFB3 activates TGFBR2.
- TGFBR2 activates RHOA and PPP2R1B group (PPP2R1B, PPP2R1A, PPP2CA, PPP2CB).
- PPP2R1B group activates RPS6KB2/RPS6KB1 by dephosphorylation.
- RHOA activates ROCK1.
- DCN inhibits TGFB1/TGFB2/TGFB3.
- IFNG indirectly activates SMAD6.
- SMAD6 inhibits SMAD2/SMAD3 and SMAD1/SMAD5/SMAD9.
- TNF indirectly activates SMAD6.
- BAMBI inhibits TGFBR1.
- TGFBR1 activates SMAD2/SMAD3 by phosphorylation.
- The complex of SMAD4 + SMAD2/SMAD3 activates the complex of TFDP1 + E2F5/E2F4 + RBL1.
- The complex of TFDP1 + E2F5/E2F4 + RBL1 represses expression of MYC.
- MYC inhibits 124501072 [CDKN2B].
- The complex of SKP1 + CUL1 + RBX1 inhibits SMAD2/SMAD3.
- SKI binds the complex of NCOR1 + SKIL + HDAC1/HDAC2 + SIN3A.
- The complex of SKI + NCOR1 + SKIL + HDAC1/HDAC2 + SIN3A inhibits SMAD4.
- FMOD inhibits TGFB1/TGFB2/TGFB3.
- EMP3 binds TGFBR2.
- LRRC32/NRROS activates TGFB1/TGFB2/TGFB3 by binding.
- TGIF1/TGIF2 inhibits SMAD2/SMAD3.
- The complex of SP1 + EP300/CREBBP induces expression of 124501072 [CDKN2B].
- FST inhibits INHBA group (INHBA, INHBB, INHBC, INHBE).
- INHBA group activates ACVR2A/ACVR2B.
- INHBA group inhibits TGFB1/TGFB2/TGFB3 and NODAL.
- NODAL activates ACVR2A/ACVR2B.
- 124510303 [LEFTY] inhibits TGFB1/TGFB2/TGFB3 and NODAL.
- IGSF1 inhibits ACVR1/ACVR1B.
- ACVR1/ACVR1B activates SMAD2/SMAD3 by phosphorylation.
- BAMBI inhibits ACVR1/ACVR1B.
- ACVR1B/ACVR1C activates SMAD2/SMAD3 by phosphorylation.
- The complex of SMAD4 + SMAD2/SMAD3 induces expression of PITX2.

Genes
- SKP1 (124515676): S-phase kinase-associated protein 1 [K03094]
- TNF (124528979): tumor necrosis factor superfamily, member 2 [K03156]
- CUL1 (124524656): cullin 1 [K03347]
- PPP2R1B (124504617): serine/threonine-protein phosphatase 2A 65 kDa regulatory subunit A beta isoform isoform X1 [K03456]
- PPP2R1A (124510821): serine/threonine-protein phosphatase 2A 65 kDa regulatory subunit A alpha isoform [K03456]
- RBX1 (124501699): E3 ubiquitin-protein ligase RBX1 [K03868; EC 2.3.2.32]
- MAPK3 (124517731): mitogen-activated protein kinase 3 isoform X1 [K04371; EC 2.7.11.24]
- MAPK1 (124519861): mitogen-activated protein kinase 1 [K04371; EC 2.7.11.24]
- MYC (124507805): Myc proto-oncogene protein [K04377]
- PPP2CA (124515685): serine/threonine-protein phosphatase 2A catalytic subunit alpha isoform isoform X1 [K04382; EC 3.1.3.16]
- PPP2CB (124520278): serine/threonine-protein phosphatase 2A catalytic subunit beta isoform [K04382; EC 3.1.3.16]
- TGFBR2 (124526598): TGF-beta receptor type-2 isoform X1 [K04388; EC 2.7.11.30]
- EP300 (124501617): histone acetyltransferase p300 [K04498; EC 2.3.1.48]
- CREBBP (124517735): CREB-binding protein isoform X1 [K04498; EC 2.3.1.48]
- SMAD2 (124517096): mothers against decapentaplegic homolog 2 [K04500]
- SMAD4 (124516988): mothers against decapentaplegic homolog 4 [K04501]
- RHOA (124523904): Ras homolog gene family, member A [K04513]
- ROCK1 (124517572): rho-associated protein kinase 1 isoform X1 [K04514; EC 2.7.11.39]
- NCOR1 (124519628): nuclear receptor corepressor 1 isoform X1 [K04650]
- CHRD (124527032): chordin [K04657]
- NOG (124512865): noggin [K04658]
- DCN (124502243): decorin [K04660]
- FST (124521675): follistatin [K04661]
- BMP4 (124512337): bone morphogenetic protein 4 [K04662]
- BMP5 (124529014): bone morphogenetic protein 5 [K04663]
- GDF5 (124502971): growth differentiation factor 5 [K04664]
- AMH (124523962): anti-mullerian hormone [K04665]
- NODAL (124507300): nodal [K04666]
- INHBA (124523840): inhibin beta A chain [K04667]
- 124510303: left-right determination factor 1-like [K04668]
- ACVR2A (124516063): activin receptor type-2A [K04670; EC 2.7.11.30]
- BMPR2 (124516263): bone morphogenetic protein receptor type-2 [K04671; EC 2.7.11.30]
- AMHR2 (124501395): anti-Muellerian hormone type-2 receptor-like isoform X1 [K04672; EC 2.7.11.30]
- BMPR1A (124506948): bone morphogenetic protein receptor type-1A [K04673; EC 2.7.11.30]
- TGFBR1 (124502313): TGF-beta receptor type-1 isoform X1 [K04674; EC 2.7.11.30]
- ACVR1 (124515321): activin receptor type-1 [K04675; EC 2.7.11.30]
- SMAD1 (124520192): mothers against decapentaplegic homolog 1 [K04676]
- SMAD6 (124508040): mothers against decapentaplegic homolog 6 [K04677]
- ID1 (124502927): DNA-binding protein inhibitor ID1 [K04680]
- RBL1 (124503708): retinoblastoma-like protein 1 [K04681]
- E2F5 (124507747): transcription factor E2F4/5 [K04682]
- E2F4 (124511388): transcription factor E2F4/5 [K04682]
- TFDP1 (124513984): transcription factor Dp-1 isoform X1 [K04683]
- SP1 (124502539): transcription factor Sp1 isoform X1 [K04684]
- 124501072: cyclin-dependent kinase inhibitor 2B [K04685]
- PITX2 (124521275): paired-like homeodomain transcription factor 2 [K04686]
- IFNG (124502020): interferon gamma [K04687]
- RPS6KB2 (124505103): ribosomal protein S6 kinase beta-2 isoform X1 [K04688; EC 2.7.11.1]
- RPS6KB1 (124513164): ribosomal protein S6 kinase beta-1 isoform X1 [K04688; EC 2.7.11.1]
- HDAC1 (124514885): histone deacetylase 1 isoform X1 [K06067; EC 3.5.1.98]
- HDAC2 (124528271): histone deacetylase 2 [K06067; EC 3.5.1.98]
- TFRC (124526088): transferrin receptor [K06503]
- NEO1 (124508026): neogenin [K06766]
- FBN1 (124508060): fibrillin 1 [K06825]
- RGMB (124519382): RGM domain family member B [K06847]
- FMOD (124509800): fibromodulin [K08121]
- BAMBI (124501049): BMP and activin membrane-bound inhibitor homolog [K10162]
- SIN3A (124508392): paired amphipathic helix protein Sin3a [K11644]
- TGFB1 (124511094): transforming growth factor beta-1 [K13375]
- TGFB2 (124510378): transforming growth factor beta-2 [K13376]
- TGFB3 (124512625): transforming growth factor beta-3 [K13377]
- ACVR1B (124501228): activin receptor type-1B isoform X1 [K13567; EC 2.7.11.30]
- ACVR1C (124515803): activin receptor type-1C isoform X1 [K13568; EC 2.7.11.30]
- BMPR1B (124520615): bone morphogenetic protein receptor type-1B [K13578; EC 2.7.11.30]
- ACVR2B (124526560): activin receptor type-2B [K13596; EC 2.7.11.30]
- 124526747: serotransferrin-like [K14736]
- BMP6 (124528961): bone morphogenetic protein 6 [K16620]
- BMP7 (124504146): bone morphogenetic protein 7 [K16621]
- SMAD5 (124515911): mothers against decapentaplegic homolog 5 [K16790]
- SMAD9 (124509632): mothers against decapentaplegic homolog 9 [K16791]
- THBS1 (124508718): thrombospondin 1 [K16857]
- ID2 (124503885): DNA-binding protein inhibitor ID2 [K17693]
- ID3 (124515938): DNA-binding protein inhibitor ID3 [K17694]
- ID4 (124528258): DNA-binding protein inhibitor ID4 [K17695]
- SKIL (124526374): Ski-like protein [K18499]
- TGIF1 (124517625): homeobox protein TGIF1 [K19383]
- LEMD3 (124501545): inner nuclear membrane protein Man1 [K19410]
- TGIF2 (124503149): homeobox protein TGIF2 [K19553]
- NBL1 (124516271): neuroblastoma suppressor of tumorigenicity 1 [K19558]
- LTBP1 (124503695): latent-transforming growth factor beta-binding protein 1 isoform X1 [K19559]
- GDF6 (124518990): growth differentiation factor 6 [K20012]
- GDF7 (124503099): growth/differentiation factor 7-like [K20013]
- BMP2 (124504345): bone morphogenetic protein 2 [K21283]
- INHBB (124515775): inhibin beta B chain [K22687]
- INHBC (124501364): inhibin beta C chain [K22688]
- INHBE (124501300): inhibin beta E chain [K22689]
- RGMA (124517399): repulsive guidance molecule A [K23096]
- HJV (124514461): hemojuvelin [K23100]
- HAMP (124511240): hepcidin [K23106]
- THSD4 (124508031): thrombospondin type-1 domain-containing protein 4 [K23377]
- SMAD3 (124508465): mothers against decapentaplegic homolog 3 [K23605]
- TFR2 (124519342): transferrin receptor protein 2 [K23910]
- IGSF1 (124514010): immunoglobulin superfamily member 1 [K26168]
- EMP3 (124510953): epithelial membrane protein 3 [K26257]
- LRRC32 (124504585): transforming growth factor beta activator LRRC32 [K26316]
- NRROS (124525991): transforming growth factor beta activator LRRC33 [K26317]
- SKI (124514945): Ski oncogene [K26503]
- HFE (124528426): hereditary hemochromatosis protein [K26535]
- TMEM53 (124514715): transmembrane protein 53 [K28359]
